A KEGG organism pathway
Organism: Quercus lobata (valley oak) (Eukaryotes > Plants > Eudicots > Beech family)
Derived from the reference map by orthology, which does not show that the pathway is active here.
Only part of this genome's gene assignments is listed here.

Genes:
* 115992565: translation initiation factor eIF-2B subunit alpha [K03239]
* 115980033: translation initiation factor eIF-2B subunit epsilon [K03240]
* 115981033: translation initiation factor eIF-2B subunit gamma [K03241]
* 115994956: translation initiation factor 2 subunit 3 [K03242]
* 115963407: translation initiation factor eIF-2B subunit delta isoform X1 [K03680]
* 115994918: translation initiation factor eIF-2B subunit beta-like [K03754]
* 115950843: heat shock 70 kDa protein, mitochondrial-like [K04043]
* MTHSC70-2 (115968206): heat shock 70 kDa protein, mitochondrial [K04043]
* 115974787: heat shock 70 kDa protein, mitochondrial-like [K04043]
* 115952989: chaperonin 60 subunit beta 2, chloroplastic [K04077; EC 5.6.1.7]
* 115955615: chaperonin 60 subunit beta 2, chloroplastic isoform X1 [K04077; EC 5.6.1.7]
* 115968546: chaperonin 60 subunit alpha 2, chloroplastic-like isoform X1 [K04077; EC 5.6.1.7]
* 115968746: chaperonin 60 subunit alpha 2, chloroplastic-like isoform X1 [K04077; EC 5.6.1.7]
* 115978307: ruBisCO large subunit-binding protein subunit beta, chloroplastic [K04077; EC 5.6.1.7]
* 115981978: chaperonin 60 subunit beta 4, chloroplastic-like isoform X1 [K04077; EC 5.6.1.7]
* CPN60A (115982897): ruBisCO large subunit-binding protein subunit alpha [K04077; EC 5.6.1.7]
* 115988368: chaperonin CPN60-like 2, mitochondrial isoform X1 [K04077; EC 5.6.1.7]
* 115993734: chaperonin CPN60-2, mitochondrial-like [K04077; EC 5.6.1.7]
* 115995356: chaperonin CPN60-2, mitochondrial [K04077; EC 5.6.1.7]
* 115957912: heat shock cognate protein 80 [K04079]
* 115960689: heat shock protein 83-like [K04079]
* 115960690: heat shock protein 83 [K04079]
* 115960691: heat shock protein 83-like [K04079]
* 115969821: heat shock protein 83-like [K04079]
* 115989348: heat shock cognate protein 80-like [K04079]
* 115952926: serine\/threonine-protein phosphatase PP1-like [K06269; EC 3.1.3.16]
* 115953155: serine\/threonine-protein phosphatase PP1-like [K06269; EC 3.1.3.16]
* TOPP4 (115958176): serine\/threonine-protein phosphatase PP1 isozyme 4 [K06269; EC 3.1.3.16]
* 115959317: serine\/threonine-protein phosphatase PP1 isozyme 2-like [K06269; EC 3.1.3.16]
* TOPP7 (115975382): serine\/threonine-protein phosphatase PP1 isoform X1 [K06269; EC 3.1.3.16]
* 115980122: serine\/threonine-protein phosphatase PP1 [K06269; EC 3.1.3.16]
* 115981489: serine\/threonine-protein phosphatase PP1 isozyme 2-like [K06269; EC 3.1.3.16]
* TOPP2 (115985623): serine\/threonine-protein phosphatase PP1 [K06269; EC 3.1.3.16]
* 115994528: serine\/threonine-protein phosphatase PP1 isozyme 2-like isoform X1 [K06269; EC 3.1.3.16]
* TOR (115968055): serine/threonine-protein kinase TOR isoform X1 [K07203; EC 2.7.11.1]
* RAPTOR1 (115953816): regulatory-associated protein of TOR 1 [K07204]
* 115953541: target of rapamycin complex subunit LST8-1 [K08266]
* 115953514: autophagy-related protein 8C-like [K08341]
* 115958059: autophagy-related protein 8C-like [K08341]
* 115969859: autophagy-related protein 8i-like [K08341]
* ATG8F (115972496): autophagy-related protein 8f [K08341]
* 115973154: autophagy-related protein 8i-like [K08341]
* 115986971: autophagy-related protein 8f-like [K08341]
* 115993084: autophagy-related protein 8C-like [K08341]
* 115994192: autophagy-related protein 8i-like [K08341]
* 115979989: lon protease homolog, mitochondrial-like isoform X1 [K08675; EC 3.4.21.53]
* 115979991: lon protease homolog 1, mitochondrial-like [K08675; EC 3.4.21.53]
* 115981707: lon protease homolog 1, mitochondrial-like [K08675; EC 3.4.21.53]
* 115960008: luminal-binding protein 5-like [K09490; EC 5.6.1.10]
* 115975232: luminal-binding protein 5 [K09490; EC 5.6.1.10]
* 115979445: mediator of RNA polymerase II transcription subunit 37a-like [K09490; EC 5.6.1.10]
* 115979954: mediator of RNA polymerase II transcription subunit 37a-like [K09490; EC 5.6.1.10]
* EMB2423 (115962559): telomere length regulation protein TEL2 homolog [K11137]
* GCN2 (115963825): eIF-2-alpha kinase GCN2 isoform X1 [K16196; EC 2.7.11.1]
* 115970992: uncharacterized protein LOC115970992 isoform X1 [K20403]

Name of this pathway: Integrated stress response (ISR) signaling pathway - Quercus lobata (valley oak)
KEGG pathway qlo04156
Class: Cellular Processes > Cell growth and death
